MapMan bin: Protein translocation > nucleus > nucleocytoplasmic transport > nuclear pore complex (NPC) > transmembrane ring
Species: Panicum hallii
Database: MapMan bin assignment (PLAZA 5.0)
Identifier: 23.5.1.1.4
Parent bin: Protein translocation > nucleus > nucleocytoplasmic transport > nuclear pore complex (NPC)
Child terms with annotated genes: Protein translocation > nucleus > nucleocytoplasmic transport > nuclear pore complex (NPC) > transmembrane ring > nucleoporin (GP210) (1); Protein translocation > nucleus > nucleocytoplasmic transport > nuclear pore complex (NPC) > transmembrane ring > nucleoporin (NDC1) (1)

Protein translocation > nucleus > nucleocytoplasmic transport > nuclear pore complex (NPC) > transmembrane ring > nucleoporin (GP210) (1):
Pahal.2G128900

Protein translocation > nucleus > nucleocytoplasmic transport > nuclear pore complex (NPC) > transmembrane ring > nucleoporin (NDC1) (1):
Pahal.1G350100
